EMBL GEMs Streptomyces scopuliridis RB72 NRRL B 24574: Amino Acid Metabolism
Organism: Streptomyces scopuliridis RB72 NRRL B 24574
3 reactions and 5 genes.
The model file names no subsystems; reactions are grouped by the subsystem or pathway that their identifiers have in BiGG, VMH, KEGG or MetaCyc, so a group may be only a fragment of its pathway.

- L-Alanine + H2O + NAD+ => H+ + NADH + Ammonium + Pyruvate in the cytosol. L-alanine dehydrogenase (EC 1.4.1.1), encoded by WP_030354915.1.
- Glyceraldehyde 3-phosphate + L-Glutamine + Alpha-D-Ribose 5-phosphate => L-Glutamate + H+ + 3 H2O + Phosphate + Pyridoxal 5'-phosphate in the cytosol. Pyridoxal-5-phosphate synthase, encoded by WP_030355468.1 and WP_030355469.1.
- N2-Acetyl-L-ornithine + L-Glutamate <=> N-Acetyl-L-glutamate + Ornithine in the cytosol. Ornithine transacetylase (EC 2.3.1.35), encoded by OG949_RS13805 or WP_030355304.1.

Genes: WP_030354915.1, OG949_RS13805, WP_030355304.1, WP_030355468.1, WP_030355469.1